Pentose phosphate pathway - Lentzea xerophila
KEGG pathway lxr00030
Organism: Lentzea xerophila (Prokaryotes > Bacteria > Actinomycetota > Lentzea)
The steps and any description are KEGG's general ones. This genome's genes are matched to them by orthology.
Only part of this genome's gene assignments is listed here.
Class: Metabolism > Carbohydrate metabolism

Pentose phosphate pathway, oxidative phase, glucose-6P => ribulose-5P (module M00006, complete in this genome):
(1) beta-D-Glucose 6-phosphate => D-Glucono-1,5-lactone 6-phosphate. beta-D-Glucose 6-phosphate + NADP+ <=> D-Glucono-1,5-lactone 6-phosphate + NADPH + H+ (R02736, EC 1.1.1.363, 1.1.1.49). Catalysed by glucose-6-phosphate 1-dehydrogenase: zwf (ACRSBM_09855). Alternatively: beta-D-Glucose 6-phosphate + NAD+ <=> D-Glucono-1,5-lactone 6-phosphate + NADH + H+ (R10907, EC 1.1.1.363). Catalysed by glucose-6-phosphate 1-dehydrogenase: zwf.
(2) D-Glucono-1,5-lactone 6-phosphate => 6-Phospho-D-gluconate. D-Glucono-1,5-lactone 6-phosphate + H2O <=> 6-Phospho-D-gluconate (R02035, EC 3.1.1.31). Catalysed by 6-phosphogluconolactonase: pgl (ACRSBM_09845); 6-phosphogluconolactonase: ACRSBM_28585.
(3) 6-Phospho-D-gluconate => D-Ribulose 5-phosphate. 6-Phospho-D-gluconate + NADP+ <=> D-Ribulose 5-phosphate + CO2 + NADPH + H+ (R01528, EC 1.1.1.44). Catalysed by 6-phosphogluconate dehydrogenase: gndA (ACRSBM_06115), gnd (ACRSBM_40305). Alternatively: 6-Phospho-D-gluconate + NAD+ <=> D-Ribulose 5-phosphate + CO2 + NADH + H+ (R10221, EC 1.1.1.343). Catalysed by 6-phosphogluconate dehydrogenase: gndA, gnd.

Pentose phosphate pathway (Pentose phosphate cycle) (module M00004, partly present):
(1) beta-D-Glucose 6-phosphate => D-Glucono-1,5-lactone 6-phosphate. Reaction R02736 (zwf), as in step 1 of module M00006. Alternatively: Reaction R10907 (zwf), as in step 1 of module M00006.
(2) D-Glucono-1,5-lactone 6-phosphate => 6-Phospho-D-gluconate. Reaction R02035 (pgl, ACRSBM_28585), as in step 2 of module M00006.
(3) 6-Phospho-D-gluconate => D-Ribulose 5-phosphate. Reaction R01528 (gndA, gnd), as in step 3 of module M00006. Alternatively: Reaction R10221 (gndA, gnd), as in step 3 of module M00006.
(4) D-Ribulose 5-phosphate <=> D-Xylulose 5-phosphate (R01529, EC 5.1.3.1). Catalysed by ribulose-phosphate 3-epimerase: rpe (ACRSBM_11155).
(5) From the product of step 3: D-Ribulose 5-phosphate <=> D-Ribose 5-phosphate. Reaction R01056.
(6) D-Ribose 5-phosphate + D-Xylulose 5-phosphate <=> Sedoheptulose 7-phosphate + D-Glyceraldehyde 3-phosphate. Reaction R01641.
(7) Sedoheptulose 7-phosphate + D-Glyceraldehyde 3-phosphate <=> D-Erythrose 4-phosphate + D-Fructose 6-phosphate (R08575, EC 2.2.1.2). Catalysed by transaldolase: tal (ACRSBM_09865).
(8) D-Erythrose 4-phosphate + D-Xylulose 5-phosphate <=> D-Fructose 6-phosphate + D-Glyceraldehyde 3-phosphate. Reaction R01067.
(9) D-Fructose 6-phosphate <=> alpha-D-Glucose 6-phosphate. Reaction R13199.
(10) alpha-D-Glucose 6-phosphate <=> beta-D-Glucose 6-phosphate. Reaction R02739.

Further reactions:
  D-Fructose 1,6-bisphosphate <=> D-Glyceraldehyde 3-phosphate. D-Fructose 1,6-bisphosphate <=> Glycerone phosphate + D-Glyceraldehyde 3-phosphate (R01068, EC 4.1.2.13). Catalysed by fructose-bisphosphate aldolase, class II: fbaA (ACRSBM_41430).
  6-Phospho-D-gluconate => 2-Dehydro-3-deoxy-6-phospho-D-gluconate. 6-Phospho-D-gluconate <=> 2-Dehydro-3-deoxy-6-phospho-D-gluconate + H2O (R02036, EC 4.2.1.12). Catalysed by phosphogluconate dehydratase: edd (ACRSBM_29665).
  D-Fructose 1,6-bisphosphate => D-Fructose 6-phosphate. D-Fructose 1,6-bisphosphate + H2O <=> D-Fructose 6-phosphate + Orthophosphate (R00762, EC 3.1.3.11). Catalysed by fructose-1,6-bisphosphatase II: glpX (ACRSBM_36120).
  D-Ribose <=> D-Ribose 5-phosphate. ATP + D-Ribose <=> ADP + D-Ribose 5-phosphate (R01051, EC 2.7.1.15). Catalysed by ribokinase: ACRSBM_20425.
  2-Deoxy-D-ribose 5-phosphate <=> D-Glyceraldehyde 3-phosphate. 2-Deoxy-D-ribose 5-phosphate <=> D-Glyceraldehyde 3-phosphate + Acetaldehyde (R01066, EC 4.1.2.4). Catalysed by deoxyribose-phosphate aldolase: deoC (ACRSBM_00635).
  Deoxyribose <=> 2-Deoxy-D-ribose 5-phosphate. 2-Deoxy-D-ribose 5-phosphate + ADP <=> Deoxyribose + ATP (R02750, EC 2.7.1.15). Catalysed by ribokinase: ACRSBM_20425.

Modules complete in this genome:
  Pentose phosphate pathway, oxidative phase, glucose-6P => ribulose-5P (M00006)
  Pentose phosphate pathway, non-oxidative phase, fructose-6P => ribose-5P (M00007)
  Entner-Doudoroff pathway, glucose-6P => glyceraldehyde-3P + pyruvate (M00008)
